Pathway: Hartnup disease pathway
Species: Sus scrofa
Database: Rat Genome Database Pathway Ontology annotations
Description: An autosomal recessive disorder caused by alterations in the transport of neutral amino acids in the intestine and proximal renal tubules. The condition is associated with psychosis and mental retardation.
Identifier: PW:0001977
Parent terms: is a kidney disease pathway; is a inborn error of brain metabolic pathway; is a inborn error amino acid transport disorder pathway
Evidence codes: ISO sequence orthology

Genes annotated directly: ISO from SMPDB (34):
- ATP1A1 (ATPase Na+/K+ transporting subunit alpha 1)
- ATP1B3 (ATPase Na+/K+ transporting subunit beta 3)
- SLC6A20 (solute carrier family 6 member 20)
- ATP1B1 (ATPase Na+/K+ transporting subunit beta 1)
- SLC3A2 (solute carrier family 3 member 2)
- SLC7A9 (solute carrier family 7 member 9)
- LOC102162270 (large neutral amino acids transporter small subunit 1)
- FXYD2 (FXYD domain containing ion transport regulator 2)
- SLC14A2 (solute carrier family 14 member 2)
- SCNN1B (sodium channel epithelial 1 subunit beta)
- AQP3 (aquaporin 3)
- SCNN1D (sodium channel epithelial 1 subunit delta)
- SCNN1G (sodium channel epithelial 1 subunit gamma)
- ATP1A3 (ATPase Na+/K+ transporting subunit alpha 3)
- SLC1A1 (solute carrier family 1 member 1)
- SLC7A8 (solute carrier family 7 member 8)
- SLC22A6 (solute carrier family 22 member 6)
- CLCNK (chloride voltage-gated channel K)
- NR3C2 (nuclear receptor subfamily 3 group C member 2)
- ATP1A4 (ATPase Na+/K+ transporting subunit alpha 4)
- SCNN1A (sodium channel epithelial 1 subunit alpha)
- SLC38A4 (solute carrier family 38 member 4)
- ATP1B4 (ATPase Na+/K+ transporting family member beta 4)
- ATP1B2 (ATPase Na+/K+ transporting subunit beta 2)
- SLC12A3 (solute carrier family 12 member 3)
- SLC3A1 (solute carrier family 3 member 1)
- SLC12A1 (solute carrier family 12 member 1)
- SLC7A7 (solute carrier family 7 member 7)
- SLC22A2 (solute carrier family 22 member 2)
- ATP1A2 (ATPase Na+/K+ transporting subunit alpha 2)
- SLC7A6 (solute carrier family 7 member 6)
- AQP2 (aquaporin 2)
- SLC12A6 (solute carrier family 12 member 6)
- AQP1 (aquaporin 1)
